A KEGG organism pathway
Organism: Thiothrix lacustris (Prokaryotes > Bacteria > other Gammaproteobacteria > Thiothrix)
Projected from a reference pathway through KEGG orthologs, so not all of it need apply to this organism.

Genes:
RCF98_02335: undecaprenyl-phosphate glucose phosphotransferase [K03606; EC 2.7.8.31]
wecA (RCF98_06690): UDP-N-acetylglucosamine--undecaprenyl-phosphate N-acetylglucosaminephosphotransferase [K02851; EC 2.7.8.33, 2.7.8.35]
wecA (RCF98_12625): UDP-N-acetylglucosamine--undecaprenyl-phosphate N-acetylglucosaminephosphotransferase [K02851; EC 2.7.8.33, 2.7.8.35]
cysE (RCF98_04215): serine O-acetyltransferase [K00640; EC 2.3.1.30]
RCF98_02300: oligosaccharide biosynthesis protein Alg14 [K25903]
RCF98_02305: glycosyltransferase [K25904]
pssE (RCF98_06660): PssE/Cps14G family polysaccharide biosynthesis glycosyltransferase [K25904]

Name of this pathway: Exopolysaccharide biosynthesis - Thiothrix lacustris
KEGG pathway tlc00543
Class: Metabolism > Glycan biosynthesis and metabolism
